# Monobactam biosynthesis - Crateriforma conspicua
KEGG pathway ccop00261
Organism: Crateriforma conspicua (Prokaryotes > Bacteria > Planctomycetota > Crateriforma)
Projected from a reference pathway through KEGG orthologs, so not all of it need apply to this organism.
Class: Metabolism > Biosynthesis of other secondary metabolites

Reactions
L-Aspartate => 4-Phospho-L-aspartate. ATP + L-Aspartate <=> ADP + 4-Phospho-L-aspartate (R00480, EC 2.7.2.4). Catalysed by aspartate kinase: lysC (Mal65_23820).
Sulfate => Adenylyl sulfate. ATP + Sulfate <=> Diphosphate + Adenylyl sulfate (R00529, EC 2.7.7.4). Catalysed by bifunctional enzyme CysN/CysC: cysNC (Mal65_33760); sulfate adenylyltransferase subunit 2: cysD (Mal65_33770).
Pyruvate + L-Aspartate 4-semialdehyde => (2S,4S)-4-Hydroxy-2,3,4,5-tetrahydrodipicolinate. L-Aspartate 4-semialdehyde + Pyruvate <=> (2S,4S)-4-Hydroxy-2,3,4,5-tetrahydrodipicolinate + H2O (R10147, EC 4.3.3.7). Catalysed by 4-hydroxy-tetrahydrodipicolinate synthase: dapA_2 (Mal65_28140), yagE (Mal65_43570), dapA_3 (Mal65_50860).
(2S,4S)-4-Hydroxy-2,3,4,5-tetrahydrodipicolinate => 2,3,4,5-Tetrahydrodipicolinate. 2,3,4,5-Tetrahydrodipicolinate + NAD+ + H2O <=> (2S,4S)-4-Hydroxy-2,3,4,5-tetrahydrodipicolinate + NADH + H+ (R04198, EC 1.17.1.8). Catalysed by 4-hydroxy-tetrahydrodipicolinate reductase: dapB (Mal65_49150).
(2S,4S)-4-Hydroxy-2,3,4,5-tetrahydrodipicolinate => 2,3,4,5-Tetrahydrodipicolinate. 2,3,4,5-Tetrahydrodipicolinate + NADP+ + H2O <=> (2S,4S)-4-Hydroxy-2,3,4,5-tetrahydrodipicolinate + NADPH + H+ (R04199, EC 1.17.1.8). Catalysed by 4-hydroxy-tetrahydrodipicolinate reductase: dapB.

Other genes on the map
asd (Mal65_48760): Aspartate-semialdehyde dehydrogenase [K00133; EC 1.2.1.11]
